# Proteasome - Torulaspora globosa
KEGG pathway tgb03050
Organism: Torulaspora globosa (Eukaryotes > Fungi > Ascomycetes > Saccharomycetes)
Genes are placed on KEGG's reference pathway by orthology. The organism may not use every step.
Class: Genetic Information Processing > Folding, sorting and degradation

The proteasome is a protein-destroying apparatus involved in many essential cellular functions, such as regulation of cell cycle, cell differentiation, signal transduction pathways, antigen processing for appropriate immune responses, stress signaling, inflammatory responses, and apoptosis. It is capable of degrading a variety of cellular proteins in a rapid and timely fashion and most substrate proteins are modified by ubiquitin before their degradation by the proteasome. The proteasome is a large protein complex consisting of a proteolytic core called the 20S particle and ancillary factors that regulate its activity in various ways. The most common form is the 26S proteasome containing one 20S core particle and two 19S regulatory particles that enable the proteasome to degrade ubiquitinated proteins by an ATP-dependent mechanism. Another form is the immunoproteasome containing two 11S regulatory particles, PA28 alpha and PA28 beta, which are induced by interferon gamma under the conditions of intensified immune response. Other regulatory particles include PA28 gamma and PA200. Although PA28 gamma also belongs to a family of activators of the 20S proteasome, it is localized within the nucleus and forms a homoheptamer. PA28 gamma has been implicated in the regulation of cell cycle progression and apoptosis. PA200 has been identified as a large nuclear protein that stimulates proteasomal hydrolysis of peptides.

Genes:
HG536_0F00740: uncharacterized protein [K03033]
HG536_0F03040: uncharacterized protein [K06693]
HG536_0B05030: uncharacterized protein [K03035]
HG536_0A02900: uncharacterized protein [K03036]
HG536_0B01610: uncharacterized protein [K03037]
HG536_0A08120: uncharacterized protein [K03038]
HG536_0A05520: uncharacterized protein [K03039]
HG536_0B06120: uncharacterized protein [K03030]
HG536_0D06100: uncharacterized protein [K03031]
HG536_0E00930: uncharacterized protein [K10881]
HG536_0C06350: uncharacterized protein [K03029]
HG536_0E03660: uncharacterized protein [K03028]
HG536_0C05240: uncharacterized protein [K03032]
HG536_0E03860: uncharacterized protein [K03061]
HG536_0G03190: uncharacterized protein [K03062]
HG536_0E05750: uncharacterized protein [K03066]
HG536_0A08090: uncharacterized protein [K03064]
HG536_0E00940: uncharacterized protein [K03065]
HG536_0A05040: uncharacterized protein [K03063]
HG536_0B06300: uncharacterized protein [K06699]
HG536_0D04440: uncharacterized protein [K02730; EC 3.4.25.1]
HG536_0H00410: uncharacterized protein [K02726; EC 3.4.25.1]
HG536_0D05250: uncharacterized protein [K02728; EC 3.4.25.1]
HG536_0A00860: uncharacterized protein [K02729; EC 3.4.25.1]
HG536_0A00210: uncharacterized protein [K02725; EC 3.4.25.1]
HG536_0F04530: uncharacterized protein [K02727; EC 3.4.25.1]
HG536_0E04230: uncharacterized protein [K02738; EC 3.4.25.1]
HG536_0A05250: uncharacterized protein [K02739; EC 3.4.25.1]
HG536_0B05590: uncharacterized protein [K02735; EC 3.4.25.1]
HG536_0C04130: uncharacterized protein [K02734; EC 3.4.25.1]
HG536_0B01670: uncharacterized protein [K02737; EC 3.4.25.1]
HG536_0B03770: uncharacterized protein [K02732; EC 3.4.25.1]
HG536_0D06040: uncharacterized protein [K02736; EC 3.4.25.1]
